7,8-dihydroneopterin triphosphate biosynthesis in Brevibacterium mcbrellneri ATCC 49030

Class: Cofactor biosynthesis. Proteins placed by automatic annotation (unreviewed entries).

Sub-pathway: 7,8-dihydroneopterin triphosphate from GTP
Step 1 of 1: GTP cyclohydrolase I (EC 3.5.4.16). Genes: folE (HMPREF0183_1264, D4YMQ7)
  GTP + H2O = 7,8-dihydroneopterin 3'-triphosphate + formate + H(+) [RHEA:17473]
